Pathway: ABC transporters - Telmatocola sphagniphila
KEGG pathway tsph02010
Organism: Telmatocola sphagniphila (Prokaryotes > Bacteria > Planctomycetota > Telmatocola)
Derived from the reference map by orthology, which does not show that the pathway is active here.
Class: Environmental Information Processing > Membrane transport

The ATP-binding cassette (ABC) transporters form one of the largest known protein families, and are widespread in bacteria, archaea, and eukaryotes. They couple ATP hydrolysis to active transport of a wide variety of substrates such as ions, sugars, lipids, sterols, peptides, proteins, and drugs. The structure of a prokaryotic ABC transporter usually consists of three components; typically two integral membrane proteins each having six transmembrane segments, two peripheral proteins that bind and hydrolyze ATP, and a periplasmic (or lipoprotein) substrate-binding protein. Many of the genes for the three components form operons as in fact observed in many bacterial and archaeal genomes. On the other hand, in a typical eukaryotic ABC transporter, the membrane spanning protein and the ATP-binding protein are fused, forming a multi-domain protein with the membrane-spanning domain (MSD) and the nucleotide-binding domain (NBD).

Interactions and regulation (reference wiring, genes placed by orthology)
* Key: -> activation, -| inhibition, => induced expression, =| repressed expression, --- binding, -+- dissociation, ..> indirect effect, -/- lost interaction, ... state change.
* Sulfate/Thiosulfate is linked to the complex of KIH39_04230 [cysA] + cysW + cysT (relation type not given)
* Orthophosphate is linked to the complex of KIH39_01125 [pstB] + pstA + pstS (relation type not given)
* Lipopolysaccharide is linked to the complex of KIH39_20195 [wzt]/KIH39_03295 [wzt] + KIH39_20200 [wzm]/KIH39_03290 [wzm] (relation type not given)
* Fe3+ is linked to the complex of KIH39_11800 [afuB] + KIH39_24960 [afuA] (relation type not given)
* Molybdate is linked to KIH39_18990 [modF] (relation type not given)
* Lipoprotein is linked to the complex of KIH39_14485 [lolD]/KIH39_01235 [lolD] + KIH39_14480 [lolC_E_F] (relation type not given)
* Lipopolysaccharide is linked to the complex of lptB + KIH39_12360 [lptG] + KIH39_22175 [lptF] (relation type not given)
* Maltose/Maltodextrin is linked to KIH39_24110 [msmX] (relation type not given)
* Galactose oligosaccharide/Cyclomaltodextrin/Maltodextrin is linked to KIH39_24110 [msmX] (relation type not given)
* L-Valine/L-Leucine/L-Isoleucine is linked to the complex of KIH39_25305 [livF] + KIH39_25310 [livG] + KIH39_25315 [livM] + KIH39_25320 [livH] + KIH39_25325 [livK] (relation type not given)
* Melibiose/Raffinose/Isomaltotriose is linked to KIH39_24110 [msmX] (relation type not given)
* Mannitol/D-Sorbitol is linked to KIH39_24110 [msmX] (relation type not given)
* Sucrose/Maltose/alpha,alpha-Trehalose is linked to KIH39_24110 [msmX] (relation type not given)
* Cellobiose is linked to KIH39_24110 [msmX] (relation type not given)
* alpha-1,5-L-Arabinobiose/alpha-1,5-L-Arabinotriose/alpha-1,5-L-Arabinotetraose is linked to KIH39_24110 [msmX] (relation type not given)
* Chitobiose is linked to KIH39_24110 [msmX] (relation type not given)
* Phospholipid is linked to the complex of KIH39_02820 [mlaF] + KIH39_13955 [mlaE]/KIH39_02815 [mlaE] + KIH39_17260 [mlaD]/KIH39_02825 [mlaD] (relation type not given)
* D-Glucose/D-Mannose is linked to KIH39_24110 [msmX] (relation type not given)
* Zinc cation is linked to the complex of KIH39_12605 [znuC] + KIH39_05610 [znuB] + KIH39_12610 [znuA] (relation type not given)
* AI-2/D-Ribose/D-Xylose is linked to the complex of KIH39_03100 [rbsA] + KIH39_03095 [rbsC] + KIH39_01355 [rbsB] (relation type not given)
* Cobalt ion is linked to the complex of cbiQ + KIH39_16925 [cbiM] + KIH39_02935 [cbiO] (relation type not given)
* Nickel is linked to the complex of cbiQ + KIH39_16925 [cbiM] + KIH39_02935 [cbiO] (relation type not given)

Genes
* KIH39_01750: sulfate ABC transporter substrate-binding protein [K23163]
* cysT (KIH39_01745): sulfate ABC transporter permease subunit CysT [K02046]
* cysW (KIH39_01740): sulfate ABC transporter permease subunit CysW [K02047]
* KIH39_04230: sulfate/molybdate ABC transporter ATP-binding protein [K02045; EC 7.3.2.3]
* KIH39_18990: ATP-binding cassette domain-containing protein [K05776]
* KIH39_24960: extracellular solute-binding protein [K02012]
* KIH39_11800: iron ABC transporter permease [K02011]
* KIH39_24110: ABC transporter ATP-binding protein [K10112; EC 7.5.2.-]
* KIH39_17260: MCE family protein [K02067]
* KIH39_02825: MCE family protein [K02067]
* KIH39_13955: ABC transporter permease [K02066]
* KIH39_02815: ABC transporter permease [K02066]
* KIH39_02820: ATP-binding cassette domain-containing protein [K02065]
* KIH39_01355: sugar-binding protein [K10439]
* KIH39_03095: ABC transporter permease [K10440]
* KIH39_03100: sugar ABC transporter ATP-binding protein [K10441; EC 7.5.2.7]
* pstS (KIH39_01140): phosphate ABC transporter substrate-binding protein PstS [K02040]
* pstA (KIH39_01135): phosphate ABC transporter permease PstA [K02037, K02038]
* KIH39_01125: phosphate ABC transporter ATP-binding protein [K02036; EC 7.3.2.1]
* KIH39_25325: branched-chain amino acid ABC transporter substrate-binding protein [K01999]
* KIH39_25320: branched-chain amino acid ABC transporter permease [K01997]
* KIH39_25315: branched-chain amino acid ABC transporter permease [K01998]
* KIH39_25310: ABC transporter ATP-binding protein [K01995]
* KIH39_25305: ABC transporter ATP-binding protein [K01996]
* KIH39_12610: zinc ABC transporter substrate-binding protein [K09815]
* KIH39_05610: metal ABC transporter permease [K09816]
* KIH39_12605: metal ABC transporter ATP-binding protein [K09817; EC 7.2.2.20]
* KIH39_16925: energy-coupling factor ABC transporter permease [K02007]
* cbiQ (KIH39_02930): cobalt ECF transporter T component CbiQ [K02008]
* KIH39_02935: energy-coupling factor ABC transporter ATP-binding protein [K02006]
* KIH39_21650: hypothetical protein [K16915]
* KIH39_20200: ABC transporter permease [K09690]
* KIH39_03290: ABC transporter permease [K09690]
* KIH39_20195: ABC transporter ATP-binding protein [K09691; EC 7.5.2.14]
* KIH39_03295: ABC transporter ATP-binding protein [K09691; EC 7.5.2.14]
* KIH39_14480: FtsX-like permease family protein [K09808]
* KIH39_14485: ABC transporter ATP-binding protein [K09810; EC 7.6.2.-]
* KIH39_01235: ABC transporter ATP-binding protein [K09810; EC 7.6.2.-]
* KIH39_22175: LptF/LptG family permease [K07091]
* KIH39_12360: LptF/LptG family permease [K11720]
* lptB (KIH39_17310): LPS export ABC transporter ATP-binding protein [K06861; EC 7.5.2.5]
* KIH39_05660: ABC transporter ATP-binding protein [K11085; EC 7.5.2.6]
* KIH39_13770: ABC transporter ATP-binding protein [K24821]
